(R)-pantothenate biosynthesis in Geosporobacter ferrireducens

Class: Cofactor biosynthesis. Proteins placed by automatic annotation (unreviewed entries).

Sub-pathway: (R)-pantoate from 3-methyl-2-oxobutanoate
Step 1 of 2: 3-methyl-2-oxobutanoate hydroxymethyltransferase (EC 2.1.2.11). Genes: panB (Gferi_03350, A0A1D8GPT9)
  (6R)-5,10-methylene-5,6,7,8-tetrahydrofolate + 3-methyl-2-oxobutanoate + H2O = 2-dehydropantoate + (6S)-5,6,7,8-tetrahydrofolate [RHEA:11824]
Step 2 of 2: 2-dehydropantoate 2-reductase (EC 1.1.1.169). Genes: Gferi_15250 (A0A1D8GIQ9), Gferi_25550 (A0A1D8GP00)
  (R)-pantoate + NADP(+) = 2-dehydropantoate + NADPH + H(+) [RHEA:16233]
